Organism: Olea europaea
Source: MapMan bin assignment (PLAZA 5.0)

Cryptochrome-mediated photoperception (34):
Oeu001638.1, Oeu002709.1, Oeu002948.1, Oeu003627.2, Oeu007945.1, Oeu013344.2, Oeu014113.1, Oeu016179.1, Oeu021812.1, Oeu022011.1, Oeu022677.1, Oeu023510.1, Oeu025893.1, Oeu027420.4, Oeu030643.1, Oeu033655.1, Oeu033762.1, Oeu034229.1, Oeu034296.1, Oeu034345.1, Oeu035889.1, Oeu038306.1, Oeu039078.1, Oeu039557.1, Oeu040020.3,
Oeu041637.1, Oeu042272.1, Oeu044545.1, Oeu053220.1, Oeu057377.2, Oeu057723.1, Oeu057849.2, Oeu061210.1, Oeu061297.3

Phototropin-mediated photoperception (11):
Oeu002654.1, Oeu003578.1, Oeu006506.1, Oeu010873.1, Oeu020265.1, Oeu022206.1, Oeu022886.1, Oeu033362.1, Oeu048707.1, Oeu054883.1, Oeu054885.1

Zeitlupe-mediated photoperception (9):
Oeu022058.1 Oeu002069.1 Oeu044004.1 Oeu025210.1 Oeu044005.1 Oeu056504.1 Oeu051283.1 Oeu002549.2 Oeu009075.1

PLP-mediated photoperception (2):
Oeu001591.1 Oeu057183.1

MapMan bin: External stimuli response > light > UV-A/blue light
Identifier: 26.1.2
Parent bin: External stimuli response > light
Child terms with annotated genes: External stimuli response > light > UV-A/blue light > cryptochrome-mediated photoperception (34); External stimuli response > light > UV-A/blue light > phototropin-mediated photoperception (11); External stimuli response > light > UV-A/blue light > zeitlupe-mediated photoperception (9); External stimuli response > light > UV-A/blue light > PLP-mediated photoperception (2)
